Glycolysis in Ophiostoma piceae UAMH 11346

Class: Carbohydrate degradation. Proteins placed by automatic annotation (unreviewed entries).

Sub-pathway: D-glyceraldehyde 3-phosphate and glycerone phosphate from D-glucose
Step 1 of 4: hexokinase (EC 2.7.1.1). Genes: F503_08326 (S3CY41)
  a D-hexose + ATP = a D-hexose 6-phosphate + ADP + H(+) [RHEA:22740]
  D-fructose + ATP = D-fructose 6-phosphate + ADP + H(+) [RHEA:16125]
Step 3 of 4: 6-phosphofructokinase (EC 2.7.1.11). Genes: F503_02281 (S3BYB0)
  beta-D-fructose 6-phosphate + ATP = beta-D-fructose 1,6-bisphosphate + ADP + H(+) [RHEA:16109]
Step 4 of 4: fructose-bisphosphate aldolase (EC 4.1.2.13). Genes: F503_08544 (S3BTQ1), F503_03451 (S3C0E9), F503_05158 (S3CTN5)
  beta-D-fructose 1,6-bisphosphate = D-glyceraldehyde 3-phosphate + dihydroxyacetone phosphate [RHEA:14729]

Sub-pathway: D-glyceraldehyde 3-phosphate from glycerone phosphate
Step 1 of 1: triose-phosphate isomerase (EC 5.3.1.1). Genes: F503_03448 (S3C599), F503_05450 (S3DA06)
  D-glyceraldehyde 3-phosphate = dihydroxyacetone phosphate [RHEA:18585]

Sub-pathway: pyruvate from D-glyceraldehyde 3-phosphate
Step 3 of 5: phosphoglycerate mutase (2,3-diphosphoglycerate-dependent) (EC 5.4.2.11); phosphoglycerate mutase (2,3-diphosphoglycerate-independent) (EC 5.4.2.12). Genes: F503_03974 (S3BMF0)
  (2R)-2-phosphoglycerate = (2R)-3-phosphoglycerate [RHEA:15901]
Step 4 of 5: phosphopyruvate hydratase (EC 4.2.1.11). Genes: F503_06304 (S3CVH2)
  (2R)-2-phosphoglycerate = phosphoenolpyruvate + H2O [RHEA:10164]
Step 5 of 5: pyruvate kinase (EC 2.7.1.40). Genes: F503_06359 (S3CVL4)
  pyruvate + ATP = phosphoenolpyruvate + ADP + H(+) [RHEA:18157]

Not placed at a step:
Other members. Genes: F503_08448 (S3BZG4), F503_00393 (S3C6Z3), F503_03718 (S3CFN4), F503_01658 (S3CNT8), F503_07811 (S3D1N4), F503_01268 (S3D4Z7)
